MapMan bin: Cell wall organisation > lignin > monolignol glycosylation and deglycosylation
Species: Durio zibethinus
Database: MapMan bin assignment (PLAZA 5.0)
Identifier: 21.6.3
Parent bin: Cell wall organisation > lignin
Child terms with annotated genes: Cell wall organisation > lignin > monolignol glycosylation and deglycosylation > coniferyl-alcohol glucosyltransferase (3); Cell wall organisation > lignin > monolignol glycosylation and deglycosylation > coniferin beta-glucosidase (2)

Cell wall organisation > lignin > monolignol glycosylation and deglycosylation > coniferyl-alcohol glucosyltransferase (3):
- Duzib147G0098
- Duzib147G1112
- Duzib264G0203

Cell wall organisation > lignin > monolignol glycosylation and deglycosylation > coniferin beta-glucosidase (2):
Duzib235G0206, Duzib235G1080
